1,3-propanediol biosynthesis (engineered) in Candidatus Merdicola faecigallinarum
Subsystem of Merdicola_faecigallinarum_corn_gapFilled_adapted (ParkinsonLab/Chicken_microbiome), a genome-scale metabolic model of Candidatus Merdicola faecigallinarum. It holds 25 reactions and 5 genes.

- D-glucose-6-phosphate <-> D-fructose-6-phosphate in the cytosol. D-glucose-6-phosphate aldose-ketose-isomerase (EC 5.3.1.9), encoded by k141_221_24022_22754. KEGG R00771; MetaNetX MNXR106678.
- ATP + D-fructose-6-phosphate -> H+ + ADP + D-fructose-1,6-bisphosphate in the cytosol. ATP:D-fructose-6-phosphate 1-phosphotransferase (EC 2.7.1.11), encoded by k141_181_15660_14527. KEGG R00756; MetaNetX MNXR106666.
- D-fructose-1,6-bisphosphate <-> Glycerone-phosphate + Glyceraldehyde3-phosphate in the cytosol. D-fructose-1,6-bisphosphate D-glyceraldehyde-3-phosphate-lyase (glycerone-phosphate-forming) (EC 4.1.2.13, 4.1.2.7), encoded by k141_191_12194_13114. KEGG R01068; MetaNetX MNXR99459.
- H+ + NADH + Glycerone-phosphate -> NAD + Glycerol-3-phosphate in the cytosol. sn-Glycerol-3-phosphate:NAD+ 2-oxidoreductase (EC 1.1.1.94), encoded by k141_193_257_1237. KEGG R00842; MetaNetX MNXR99876.
- Sedoheptulose 1,7-bisphosphate <-> Glycerone-phosphate + D-Erythrose4-phosphate in the cytosol. Sedoheptulose 1,7-bisphosphate D-glyceraldehyde-3-phosphate-lyase (EC 4.1.2.13, 4.1.2.7), encoded by k141_191_12194_13114. KEGG R01829; MetaNetX MNXR99461.
- D-fructose-1-phosphate <-> Glycerone-phosphate + D-Glyceraldehyde in the cytosol. D-Fructose 1-phosphate D-glyceraldehyde-3-phosphate-lyase (EC 4.1.2.13, 4.1.2.7), encoded by k141_191_12194_13114. KEGG R02568; MetaNetX MNXR99460.
- 1,6-di-O-phosphonato-beta-D-fructofuranose <-> Glycerone-phosphate + Glyceraldehyde3-phosphate in the cytosol. beta-D-fructose-1,6-bisphosphate D-glyceraldehyde-3-phosphate-lyase (glycerone-phosphate-forming) (EC 4.1.2.13, 4.1.2.7), encoded by k141_191_12194_13114.
- CTP + D-fructose-6-phosphate -> H+ + CDP + D-fructose-1,6-bisphosphate in the cytosol. CTP:D-fructose-6-phosphate 1-phosphotransferase (EC 2.7.1.11), encoded by k141_181_15660_14527. KEGG R00767; MetaNetX MNXR106674.
- UTP + D-fructose-6-phosphate -> H+ + UDP + D-fructose-1,6-bisphosphate in the cytosol. UTP:D-fructose-6-phosphate 1-phosphotransferase (EC 2.7.1.11), encoded by k141_181_15660_14527. KEGG R00769; MetaNetX MNXR106676.
- ITP + D-fructose-6-phosphate -> H+ + IDP + D-fructose-1,6-bisphosphate in the cytosol. ITP:D-fructose-6-phosphate 1-phosphotransferase (EC 2.7.1.11), encoded by k141_181_15660_14527. KEGG R00770; MetaNetX MNXR106677.
- beta-D-Glucose 6-phosphate <-> D-fructose-6-phosphate in the cytosol. beta-D-Glucose 6-phosphate ketol-isomerase (EC 5.3.1.9), encoded by k141_221_24022_22754.
- ATP + Sedoheptulose7-phosphate -> H+ + ADP + Sedoheptulose 1,7-bisphosphate in the cytosol. ATP:Sedoheptulose 7-phosphate 1-phosphotransferase (EC 2.7.1.11), encoded by k141_181_15660_14527. KEGG R01843; MetaNetX MNXR102510.
- CTP + Sedoheptulose7-phosphate -> H+ + CDP + Sedoheptulose 1,7-bisphosphate in the cytosol. CTP:Sedoheptulose 7-phosphate 1-phosphotransferase (EC 2.7.1.11), encoded by k141_181_15660_14527.
- UTP + Sedoheptulose7-phosphate -> H+ + UDP + Sedoheptulose 1,7-bisphosphate in the cytosol. UTP:Sedoheptulose 7-phosphate 1-phosphotransferase (EC 2.7.1.11), encoded by k141_181_15660_14527.
- ITP + Sedoheptulose7-phosphate -> H+ + IDP + Sedoheptulose 1,7-bisphosphate in the cytosol. ITP:Sedoheptulose 7-phosphate 1-phosphotransferase (EC 2.7.1.11), encoded by k141_181_15660_14527.
- D-glucose-6-phosphate <-> beta-D-Glucose 6-phosphate in the cytosol. alpha-D-Glucose 6-phosphate ketol-isomerase (EC 5.3.1.9), encoded by k141_221_24022_22754.
- ATP + D-Tagatose 6-phosphate -> H+ + ADP + D-Tagatose 1,6-biphosphate in the cytosol. ATP:D-tagatose-6-phosphate 1-phosphotransferase (EC 2.7.1.11), encoded by k141_181_15660_14527 or k141_220_8818_9732. KEGG R03236; MetaNetX MNXR102509.
- CTP + D-Tagatose 6-phosphate -> H+ + CDP + D-Tagatose 1,6-biphosphate in the cytosol. CTP:D-Tagatose 6-phosphate 1-phosphotransferase (EC 2.7.1.11), encoded by k141_181_15660_14527. KEGG R03237; MetaNetX MNXR108039.
- UTP + D-Tagatose 6-phosphate -> H+ + UDP + D-Tagatose 1,6-biphosphate in the cytosol. UTP:D-Tagatose 6-phosphate 1-phosphotransferase (EC 2.7.1.11), encoded by k141_181_15660_14527. KEGG R03238; MetaNetX MNXR108040.
- ITP + D-Tagatose 6-phosphate -> H+ + IDP + D-Tagatose 1,6-biphosphate in the cytosol. ITP:D-Tagatose 6-phosphate 1-phosphotransferase (EC 2.7.1.11), encoded by k141_181_15660_14527. KEGG R03239; MetaNetX MNXR108041.
- 6-O-phosphonato-alpha-D-glucopyranose <-> 6-O-phosphonato-beta-D-fructofuranose in the cytosol. alpha-D-Glucose 6-phosphate ketol-isomerase (EC 5.3.1.9), encoded by k141_221_24022_22754.
- CTP + 6-O-phosphonato-beta-D-fructofuranose -> H+ + CDP + 1,6-di-O-phosphonato-beta-D-fructofuranose in the cytosol. CTP:D-fructose-6-phosphate 1-phosphotransferase (EC 2.7.1.11), encoded by k141_181_15660_14527.
- UTP + 6-O-phosphonato-beta-D-fructofuranose -> H+ + UDP + 1,6-di-O-phosphonato-beta-D-fructofuranose in the cytosol. UTP:D-fructose-6-phosphate 1-phosphotransferase (EC 2.7.1.11), encoded by k141_181_15660_14527.
- ITP + 6-O-phosphonato-beta-D-fructofuranose -> H+ + IDP + 1,6-di-O-phosphonato-beta-D-fructofuranose in the cytosol. ITP:D-fructose-6-phosphate 1-phosphotransferase (EC 2.7.1.11), encoded by k141_181_15660_14527.
- ATP + 6-O-phosphonato-beta-D-fructofuranose -> H+ + ADP + 1,6-di-O-phosphonato-beta-D-fructofuranose in the cytosol. ATP:D-fructose-6-phosphate 1-phosphotransferase (EC 2.7.1.11), encoded by k141_181_15660_14527.